Organism: Natrinema saccharevitans. Proteins placed by automatic annotation (unreviewed entries).

Sub-pathway: 5-phospho-alpha-D-ribose 1-diphosphate from D-ribose 5-phosphate (route I)
Step 1 of 1: ribose-phosphate diphosphokinase (EC 2.7.6.1). Genes: prs (A6E15_16400, A0A1S8B0A7)
  D-ribose 5-phosphate + ATP = 5-phospho-alpha-D-ribose 1-diphosphate + AMP + H(+) [RHEA:15609]

Pathway: 5-phospho-alpha-D-ribose 1-diphosphate biosynthesis (metabolic intermediate biosynthesis) in Natrinema saccharevitans.
